MapMan bin: Protein modification > lipidation > glycophosphatidylinositol (GPI) anchor addition > GPI transamidase complex > component PIG-U
Species: Oryza sativa Japonica Group
Database: MapMan bin assignment (MapMan store resource 541)
Identifier: 18.3.4.2.4
Parent bin: Protein modification > lipidation > glycophosphatidylinositol (GPI) anchor addition > GPI transamidase complex

Genes assigned to this bin (2):
- LOC4330366 (uncharacterized LOC4330366)
- LOC_Os01g64990
